MapMan bin: RNA processing > messenger ribonucleoprotein particle (mRNP) > mRNP export > TREX/THO mRNP trafficking complex > THO subcomplex > THOC3/Tex1 component
Species: Chondrus crispus
Database: MapMan bin assignment (Mercator4 X4, Ensembl Plants 39)
Identifier: 16.9.1.1.1.3
Parent bin: RNA processing > messenger ribonucleoprotein particle (mRNP) > mRNP export > TREX/THO mRNP trafficking complex > THO subcomplex

Genes assigned to this bin (1):
- CHC_T00010223001 (THO complex subunit 3-like)
